Atlantibacter hermannii NCTC12129
=================================

Carbohydrate-active enzymes of this genome, by CAZy family (locus or protein name [GenBank protein]).
Taxonomy ID: 565
Lineage: cellular organisms; Bacteria; Pseudomonadati; Pseudomonadota; Gammaproteobacteria; Enterobacterales; Enterobacteriaceae; Atlantibacter
Glycoside Hydrolases (GH) in 58 proteins; GlycosylTransferases (GT) in 62 proteins; Carbohydrate Esterases (CE) in 7 proteins; Carbohydrate-Binding Modules (CBM) in 10 proteins

GH1 (3): NCTC12129_04090 (BglA) [VDZ74904.1]; NCTC12129_02539 (AscB) [VDZ73424.1]; NCTC12129_01904 (GmuD) [VDZ72803.1]
GH1+GT4 (1): NCTC12129_01967 (fragment) [VDZ72865.1]
GH2 (2): NCTC12129_03624 (Lacz_3) (fragment) [VDZ74469.1]; NCTC12129_03623 (Lacz_2) (fragment) [VDZ74468.1]
GH3 (6): NCTC12129_03100 (Nagz_1) (fragment) [VDZ73977.1]; NCTC12129_01707 (Bglx_1) (fragment) [VDZ72611.1]; NCTC12129_03102 (Nagz_3) (fragment) [VDZ73979.1]; NCTC12129_01709 (Bglx_3) (fragment) [VDZ72613.1]; NCTC12129_03101 (Nagz_2) (fragment) [VDZ73978.1]; NCTC12129_01708 (Bglx_2) (fragment) [VDZ72612.1]
GH4 (1): NCTC12129_00131 (BglT) [VDZ71082.1]
GH8 (1): NCTC12129_04241 (CelY) [VDZ75051.1]
GH13 (9): NCTC12129_03241 (Amya_1) (fragment) [VDZ74113.1]; NCTC12129_01116 (TreY) [VDZ72032.1]; NCTC12129_03243 (Amya_3) (fragment) [VDZ74115.1]; NCTC12129_02431 (GtfA) [VDZ73317.1]; NCTC12129_01118 (fragment) [VDZ72034.1]; NCTC12129_00572 (Trec_1) (fragment) [VDZ71510.1]; NCTC12129_00573 (Trec_2) (fragment) [VDZ71511.1]; NCTC12129_03242 (Amya_2) (fragment) [VDZ74114.1]; NCTC12129_00102 (MalS) (fragment) [VDZ71055.1]
GH15 (2): NCTC12129_00274 (fragment) [VDZ71222.1]; NCTC12129_00273 (fragment) [VDZ71221.1]
GH19 (2): NCTC12129_02217 [VDZ73109.1]; NCTC12129_01324 [VDZ72237.1]
GH23 (5): NCTC12129_04289 (Slt_1) (fragment) [VDZ75098.1]; NCTC12129_04290 (Slt_2) (fragment) [VDZ75099.1]; NCTC12129_03792 (MltF) [VDZ74632.1]; NCTC12129_03087 (EmtA) [VDZ73964.1]; NCTC12129_00872 (MltC) [VDZ71800.1]
GH23+CBM50+CBM50 (1): NCTC12129_01011 (MltD) [VDZ71931.1]
GH24 (1): NCTC12129_02097 [VDZ72990.1]
GH31 (1): NCTC12129_01752 (YicI) [VDZ72653.1]
GH37 (2): NCTC12129_02726 (TreF) [VDZ73611.1]; NCTC12129_03084 (TreA) [VDZ73961.1]
GH43 (2): NCTC12129_00894 (fragment) [VDZ71822.1]; NCTC12129_00895 (fragment) [VDZ71823.1]
GH65 (1): NCTC12129_02438 (KojP) [VDZ73324.1]
GH73 (1): NCTC12129_03141 (FlgJ) [VDZ74017.1]
GH77 (2): NCTC12129_00363 (Malq_1) (fragment) [VDZ71310.1]; NCTC12129_00364 (Malq_2) (fragment) [VDZ71311.1]
GH102 (1): NCTC12129_04001 (MltA) [VDZ74821.1]
GH103 (2): NCTC12129_03939 (Mltb_2) [VDZ74761.1]; NCTC12129_02049 (Mltb_1) [VDZ72942.1]
GH153 (1): NCTC12129_01095 (Pgab_2) (fragment) [VDZ72011.1]
GH186 (3): NCTC12129_03182 (MdoG) [VDZ74058.1]; NCTC12129_02737 (Mdod_2) (fragment) [VDZ73622.1]; NCTC12129_02736 (Mdod_1) (fragment) [VDZ73621.1]
GHnc (2): NCTC12129_00104 (BaX) [VDZ71057.1]; NCTC12129_03117 (YceG) [VDZ73994.1]
GT1 (2): NCTC12129_03057 (CrtX) [VDZ73934.1]; NCTC12129_02965 (fragment) [VDZ73842.1]
GT2 (14): NCTC12129_04236 (AcsaB) [VDZ75046.1]; NCTC12129_04873 (HyaD) [VDZ75635.1]; NCTC12129_03373 (WcaA) (fragment) [VDZ74235.1]; NCTC12129_03372 (WcaB) (fragment) [VDZ74234.1]; NCTC12129_03181 (ModH) [VDZ74057.1]; NCTC12129_01386 (YfbF) [VDZ72299.1]; NCTC12129_02967 (fragment) [VDZ73844.1]; NCTC12129_03342 (YfdH) [VDZ74205.1]; NCTC12129_00290 (ArnC) (fragment) [VDZ71238.1]; NCTC12129_01094 (Pgac_2) [VDZ72010.1]; NCTC12129_00185 (Pgac_1) [VDZ71134.1]; NCTC12129_02968 (fragment) [VDZ73845.1]; NCTC12129_03369 (WcaE) [VDZ74231.1]; NCTC12129_03348 (fragment) [VDZ74210.1]
GT4 (8): NCTC12129_04881 (RfaK) [VDZ75643.1]; NCTC12129_04885 (RfaG) [VDZ75647.1]; NCTC12129_01968 (fragment) [VDZ72866.1]; NCTC12129_03364 (WcaI) [VDZ74226.1]; NCTC12129_03371 (WcaC) [VDZ74233.1]; NCTC12129_03343 (PimA) [VDZ74206.1]; NCTC12129_03358 (WcaL) [VDZ74220.1]; NCTC12129_03344 (WbdB) [VDZ74207.1]
GT4+GT4 (1): NCTC12129_03349 (MshA) [VDZ74211.1]
GT5 (1): NCTC12129_00353 (GlgA) [VDZ71300.1]
GT8 (2): NCTC12129_04883 (RfaI) [VDZ75645.1]; NCTC12129_04882 (RfaJ) [VDZ75644.1]
GT9 (3): NCTC12129_04886 (WaaQ) [VDZ75648.1]; NCTC12129_04879 (RfaC) [VDZ75641.1]; NCTC12129_04878 (RfaF) [VDZ75640.1]
GT19 (1): NCTC12129_00978 (LpxB) [VDZ71904.1]
GT20 (4): NCTC12129_01927 (Otsa_4) (fragment) [VDZ72826.1]; NCTC12129_01924 (Otsa_1) (fragment) [VDZ72823.1]; NCTC12129_01925 (Otsa_2) (fragment) [VDZ72824.1]; NCTC12129_01926 (Otsa_3) (fragment) [VDZ72825.1]
GT26 (2): NCTC12129_04758 (Rffm_1) (fragment) [VDZ75529.1]; NCTC12129_04759 (Rffm_2) (fragment) [VDZ75530.1]
GT28 (2): NCTC12129_04165 (Murg_2) (fragment) [VDZ74978.1]; NCTC12129_04164 (Murg_1) (fragment) [VDZ74977.1]
GT30 (1): NCTC12129_04887 (KdtA) [VDZ75649.1]
GT35 (4): NCTC12129_00361 (Malp_2) (fragment) [VDZ71308.1]; NCTC12129_00354 (GlgP) [VDZ71301.1]; NCTC12129_00362 (Malp_3) (fragment) [VDZ71309.1]; NCTC12129_00360 (Malp_1) (fragment) [VDZ71307.1]
GT51 (6): NCTC12129_04381 (Mtga_2) (fragment) [VDZ75183.1]; NCTC12129_04380 (Mtga_1) (fragment) [VDZ75182.1]; NCTC12129_00387 (MrcA) [VDZ71334.1]; NCTC12129_01307 (Pbpc_1) (fragment) [VDZ72221.1]; NCTC12129_00941 (MrcB) [VDZ71868.1]; NCTC12129_01308 (Pbpc_2) (fragment) [VDZ72222.1]
GT56 (1): NCTC12129_04761 (RffT) [VDZ75532.1]
GT83 (1): NCTC12129_01390 (ArnT) (fragment) [VDZ72303.1]
GT107 (2): NCTC12129_04297 [VDZ75106.1]; NCTC12129_04298 (KpsC) (fragment) [VDZ75107.1]
GT119 (2): NCTC12129_04166 (FtsW) [VDZ74979.1]; NCTC12129_03562 (MrdB) [VDZ74408.1]
GT120 (1): NCTC12129_04760 (WecF) [VDZ75531.1]
GT121 (2): NCTC12129_04880 (RfaL) [VDZ75642.1]; NCTC12129_01899 [VDZ72798.1]
GTnc (1): NCTC12129_04303 [VDZ75112.1]
CE4 (1): NCTC12129_01096 (Pgab_3) (fragment) [VDZ72012.1]
CE4+GH153 (1): NCTC12129_00186 (Pgab_1) [VDZ71135.1]
CE8 (2): NCTC12129_03447 (Ybhc_3) (fragment) [VDZ74306.1]; NCTC12129_03446 (Ybhc_2) (fragment) [VDZ74305.1]
CE9 (2): NCTC12129_01434 (AgaA) (fragment) [VDZ72341.1]; NCTC12129_03526 (NagA) [VDZ74380.1]
CE11 (1): NCTC12129_04154 (LpxC) [VDZ74967.1]
CBM34+GH13 (1): NCTC12129_01185 (MalZ) [VDZ72101.1]
CBM48+GH13 (4): NCTC12129_00350 (GlgB) [VDZ71297.1]; NCTC12129_00351 (Glgx_1) [VDZ71298.1]; NCTC12129_01115 (Glgx_2) [VDZ72031.1]; NCTC12129_01117 (Glgx_3) (fragment) [VDZ72033.1]
CBM50 (4): NCTC12129_03943 (NlpD) [VDZ74765.1]; NCTC12129_04046 (YgeR) [VDZ74860.1]; NCTC12129_01986 [VDZ72884.1]; NCTC12129_02188 (YgaU) [VDZ73081.1]